A KEGG organism pathway
Organism: Corynebacterium aquilae (Prokaryotes > Bacteria > Actinomycetota > Corynebacterium)
Genes are placed on KEGG's reference pathway by orthology. The organism may not use every step.

[Reactions]
* L-Aspartate => 4-Phospho-L-aspartate. ATP + L-Aspartate <=> ADP + 4-Phospho-L-aspartate (R00480, EC 2.7.2.4). Catalysed by aspartate kinase: CAQU_00740.
* Pyruvate + L-Aspartate 4-semialdehyde => (2S,4S)-4-Hydroxy-2,3,4,5-tetrahydrodipicolinate. L-Aspartate 4-semialdehyde + Pyruvate <=> (2S,4S)-4-Hydroxy-2,3,4,5-tetrahydrodipicolinate + H2O (R10147, EC 4.3.3.7). Catalysed by 4-hydroxy-tetrahydrodipicolinate synthase: CAQU_07545, CAQU_07655.
* (2S,4S)-4-Hydroxy-2,3,4,5-tetrahydrodipicolinate => 2,3,4,5-Tetrahydrodipicolinate. 2,3,4,5-Tetrahydrodipicolinate + NAD+ + H2O <=> (2S,4S)-4-Hydroxy-2,3,4,5-tetrahydrodipicolinate + NADH + H+ (R04198, EC 1.17.1.8). Catalysed by 4-hydroxy-tetrahydrodipicolinate reductase: CAQU_07555.
* (2S,4S)-4-Hydroxy-2,3,4,5-tetrahydrodipicolinate => 2,3,4,5-Tetrahydrodipicolinate. 2,3,4,5-Tetrahydrodipicolinate + NADP+ + H2O <=> (2S,4S)-4-Hydroxy-2,3,4,5-tetrahydrodipicolinate + NADPH + H+ (R04199, EC 1.17.1.8). Catalysed by 4-hydroxy-tetrahydrodipicolinate reductase: CAQU_07555.

[Other genes on the map]
* CAQU_00755: aspartate-semialdehyde dehydrogenase [K00133; EC 1.2.1.11]

The pathway described above: Monobactam biosynthesis - Corynebacterium aquilae
KEGG pathway caqu00261
Class: Metabolism > Biosynthesis of other secondary metabolites
